Organism: Sedimenticola selenatireducens. Proteins placed by automatic annotation (unreviewed entries).

Sub-pathway: dimethylallyl diphosphate from (2E)-4-hydroxy-3-methylbutenyl diphosphate
Step 1 of 1: 4-hydroxy-3-methylbut-2-enyl diphosphate reductase (EC 1.17.7.4). Genes: ispH (FHP88_01575, A0A557SLT5)
  dimethylallyl diphosphate + 2 oxidized [2Fe-2S]-[ferredoxin] + H2O = (2E)-4-hydroxy-3-methylbut-2-enyl diphosphate + 2 reduced [2Fe-2S]-[ferredoxin] + 2 H(+) [RHEA:24825]
  isopentenyl diphosphate + 2 oxidized [2Fe-2S]-[ferredoxin] + H2O = (2E)-4-hydroxy-3-methylbut-2-enyl diphosphate + 2 reduced [2Fe-2S]-[ferredoxin] + 2 H(+) [RHEA:24488]

Pathway: dimethylallyl diphosphate biosynthesis (isoprenoid biosynthesis) in Sedimenticola selenatireducens.
